Protein export - Bradyrhizobium septentrionale
KEGG pathway bsep03060
Organism: Bradyrhizobium septentrionale (Prokaryotes > Bacteria > Alphaproteobacteria > Bradyrhizobium)
Projected from a reference pathway through KEGG orthologs, so not all of it need apply to this organism.
Class: Genetic Information Processing > Folding, sorting and degradation

The protein export is the active transport of proteins from the cytoplasm to the exterior of the cell, or to the periplasmic compartment in Gram-negative bacteria. The sec dependent pathway is the general protein export system that transports newly synthesized proteins into or across the cell membrane. The translocation channel is formed from a conserved trimeric membrane protein complex, called the Sec61/SecY complex. The twin-arginine translocation (Tat) pathway is another protein transport system that transports folded proteins in bacteria, archaea, and chloroplasts. Many Tat systems comprise three functionally different membrane proteins, TatA, TatB, and TatC, but TatA and TatE seem to have overlapping functions, with TatA having by far the more important role.

Genes
secY (HAP48_0043835): preprotein translocase subunit SecY [K03076]
secE (HAP48_0044035): preprotein translocase subunit SecE [K03073]
secG (HAP48_0040180): preprotein translocase subunit SecG [K03075]
secD (HAP48_0039070): protein translocase subunit SecD [K03072]
secF (HAP48_0039065): protein translocase subunit SecF [K03074]
yajC (HAP48_0039075): preprotein translocase subunit YajC [K03210]
yidC (HAP48_0012705): membrane protein insertase YidC [K03217]
secA (HAP48_0017655): preprotein translocase subunit SecA [K03070; EC 7.4.2.8]
secB (HAP48_0015360): protein-export chaperone SecB [K03071]
ffh (HAP48_0014315): signal recognition particle protein [K03106; EC 3.6.5.4]
ffs (HAP48_0012795): signal recognition particle sRNA small type [K01983]
ftsY (HAP48_0014275): signal recognition particle-docking protein FtsY [K03110]
HAP48_0039125: twin-arginine translocase TatA/TatE family subunit [K03116]
tatB (HAP48_0039120): Sec-independent protein translocase protein TatB [K03117]
tatC (HAP48_0039115): twin-arginine translocase subunit TatC [K03118]
lepB (HAP48_0019520): signal peptidase I [K03100; EC 3.4.21.89]
lepB (HAP48_0041570): signal peptidase I [K03100; EC 3.4.21.89]
lepB (HAP48_0044100): signal peptidase I [K03100; EC 3.4.21.89]
lspA (HAP48_0022275): signal peptidase II [K03101; EC 3.4.23.36]
lspA (HAP48_0022830): signal peptidase II [K03101; EC 3.4.23.36]
